A KEGG organism pathway
Organism: Variovorax xiamenensis (Prokaryotes > Bacteria > Betaproteobacteria > Variovorax)
Derived from the reference map by orthology, which does not show that the pathway is active here.
Only part of this genome's gene assignments is listed here.

## Reaction sequence 1 (genes listed for only part of it)
Step 1: Acetyl-CoA <=> Acetoacetyl-CoA. 2 Acetyl-CoA <=> CoA + Acetoacetyl-CoA (R00238, EC 2.3.1.9). Catalysed by acetyl-CoA C-acetyltransferase: SFB74_21270.
Step 2: Acetoacetyl-CoA + Acetyl-CoA => (S)-3-Hydroxy-3-methylglutaryl-CoA. Reaction R01978.
Step 3: (S)-3-Hydroxy-3-methylglutaryl-CoA => Acetoacetate + Acetyl-CoA. (S)-3-Hydroxy-3-methylglutaryl-CoA <=> Acetyl-CoA + Acetoacetate (R01360, EC 4.1.3.4). Catalysed by hydroxymethylglutaryl-CoA lyase: SFB74_19880.
Step 4: Acetoacetate <=> (R)-3-Hydroxybutanoate. (R)-3-Hydroxybutanoate + NAD+ <=> Acetoacetate + NADH + H+ (R01361, EC 1.1.1.30). Catalysed by 3-hydroxybutyrate dehydrogenase: SFB74_17885.
Step 5: From the product of step 3: Acetoacetate => Acetone. Reaction R01366.

## Further reactions
* 4-Aminobutanoate <=> Succinate semialdehyde. 4-Aminobutanoate + 2-Oxoglutarate <=> Succinate semialdehyde + L-Glutamate (R01648, EC 2.6.1.19). Catalysed by 4-aminobutyrate aminotransferase: gabT (SFB74_31330).
* Acetoacetate => Acetoacetyl-CoA. ATP + Acetoacetate + CoA <=> AMP + Diphosphate + Acetoacetyl-CoA (R01357, EC 6.2.1.16). Catalysed by acetoacetyl-CoA synthetase: SFB74_00750.
* Succinate <=> Fumarate. Quinone + Succinate <=> Hydroquinone + Fumarate (R02164, EC 1.3.5.1). Catalysed by succinate dehydrogenase flavoprotein subunit: sdhA (SFB74_08855); succinate dehydrogenase membrane anchor subunit: sdhD (SFB74_08860).
* Pyruvate => (S)-2-Acetolactate. (S)-2-Acetolactate + CO2 <=> 2 Pyruvate (R00226, EC 2.2.1.6). Catalysed by acetolactate synthase I/III small subunit: ilvN (SFB74_14835).
* Crotonoyl-CoA => Butanoyl-CoA. Butanoyl-CoA + NAD+ <=> Crotonoyl-CoA + NADH + H+ (R01171, EC 1.3.1.44). Catalysed by enoyl-[acyl-carrier protein] reductase / trans-2-enoyl-CoA reductase (NAD+): fabV (SFB74_25625).
* Poly-beta-hydroxybutyrate <=> (R)-3-((R)-3-Hydroxybutanoyloxy)butanoate. Poly-beta-hydroxybutyrate + H2O <=> Poly[(R)-3-hydroxybutanoate]x + (R)-3-((R)-3-Hydroxybutanoyloxy)butanoate (R05118, EC 3.1.1.75). Catalysed by poly(3-hydroxybutyrate) depolymerase: phaZ (SFB74_13630), phaZ (SFB74_22305).

The pathway described above: Butanoate metabolism - Variovorax xiamenensis
KEGG pathway vaw00650
Class: Metabolism > Carbohydrate metabolism
